Pathway: Chlorocyclohexane and chlorobenzene degradation - Paraburkholderia hospita
KEGG pathway phs00361
Organism: Paraburkholderia hospita (Prokaryotes > Bacteria > Betaproteobacteria > Paraburkholderia)
Derived from the reference map by orthology, which does not show that the pathway is active here.
Class: Metabolism > Xenobiotics biodegradation and metabolism

[Reactions]
2-Chloromaleylacetate => 2-Maleylacetate. 2-Chloromaleylacetate + NADH <=> 2-Maleylacetate + NAD+ + Cl- (R05355, EC 1.3.1.32). Catalysed by maleylacetate reductase: C2L64_28365, C2L64_24280, C2L64_49325, C2L64_52630, C2L64_40535.
Benzene-1,2,4-triol => 2-Maleylacetate. Benzene-1,2,4-triol + Oxygen <=> 2-Maleylacetate (R03891, EC 1.13.11.37). Catalysed by hydroxyquinol 1,2-dioxygenase: C2L64_24285, C2L64_40540, C2L64_49335, C2L64_28360.
2,5-Dichlorohydroquinone => 5-Chloro-2-hydroxy-p-benzoquinone. 2,5-Dichlorohydroquinone + FADH2 + Oxygen <=> 5-Chloro-2-hydroxy-p-benzoquinone + FAD + H2O + Cl- (R05446, EC 1.14.14.-). Catalysed by flavin reductase: C2L64_40515.
3,4,6-Trichlorocatechol => 2,3,5-Trichloro-cis,cis-muconate. 3,4,6-Trichlorocatechol + Oxygen <=> 2,3,5-Trichloro-cis,cis-muconate (R06833, EC 1.13.11.-). Catalysed by chlorocatechol 1,2-dioxygenase: C2L64_52615.
2,5-Dichloro-carboxymethylenebut-2-en-4-olide => 2,5-Dichloro-4-oxohex-2-enedioate. 2,5-Dichloro-carboxymethylenebut-2-en-4-olide + H2O <=> 2,5-Dichloro-4-oxohex-2-enedioate (R06835, EC 3.1.1.45). Catalysed by carboxymethylenebutenolidase: C2L64_00580, C2L64_52625, C2L64_35490, C2L64_18725, C2L64_18900, C2L64_31620.
2,5-Dichloro-4-oxohex-2-enedioate => 2-Chloro-3-oxoadipate. 2,5-Dichloro-4-oxohex-2-enedioate + 2 NADH + 2 H+ <=> 2-Chloro-3-oxoadipate + Hydrochloric acid + 2 NAD+ (R06848, EC 1.3.1.32). Catalysed by maleylacetate reductase: C2L64_28365, C2L64_24280, C2L64_49325, C2L64_52630, C2L64_40535.
Chloroacetic acid => Glycolate. Chloroacetic acid + H2O <=> Glycolate + Hydrochloric acid (R05287, EC 3.8.1.2, 3.8.1.3). Catalysed by 2-haloacid dehalogenase: C2L64_38410, C2L64_36855, C2L64_43160, C2L64_39575, C2L64_16170, C2L64_06415; haloacetate dehalogenase: C2L64_01050, C2L64_37280, C2L64_40840, C2L64_40995, C2L64_45670.
3,6-Dichlorocatechol => 2,5-Dichloro-cis,cis-muconate. 3,6-Dichlorocatechol + Oxygen <=> 2,5-Dichloro-cis,cis-muconate (R05409, EC 1.13.11.-). Catalysed by chlorocatechol 1,2-dioxygenase: C2L64_52615.
cis-2-Chloro-4-carboxymethylenebut-2-en-1,4-olide => 2-Chloromaleylacetate. cis-2-Chloro-4-carboxymethylenebut-2-en-1,4-olide + H2O <=> 2-Chloromaleylacetate (R05511, EC 3.1.1.45). Catalysed by carboxymethylenebutenolidase: C2L64_00580, C2L64_52625, C2L64_35490, C2L64_18725, C2L64_18900, C2L64_31620.
3-Chlorocatechol => 2-Chloro-cis,cis-muconate. 3-Chlorocatechol + Oxygen <=> 2-Chloro-cis,cis-muconate (R06839, EC 1.13.11.-). Catalysed by chlorocatechol 1,2-dioxygenase: C2L64_52615.
trans-4-Carboxymethylenebut-2-en-4-olide => 2-Maleylacetate. trans-4-Carboxymethylenebut-2-en-4-olide + H2O <=> 2-Maleylacetate (R06838, EC 3.1.1.45). Catalysed by carboxymethylenebutenolidase: C2L64_00580, C2L64_52625, C2L64_35490, C2L64_18725, C2L64_18900, C2L64_31620.
2,4,5-Trichlorophenol => 2,5-Dichloro-p-benzoquinone. 2,4,5-Trichlorophenol + FADH2 + Oxygen <=> 2,5-Dichloro-p-benzoquinone + FAD + H2O + Cl- (R05447, EC 1.14.14.-). Catalysed by flavin reductase: C2L64_40515.
2,4-Dichlorophenoxyacetate => 2,4-Dichlorophenol. 2,4-Dichlorophenoxyacetate + 2-Oxoglutarate + Oxygen <=> 2,4-Dichlorophenol + Glyoxylate + Succinate + CO2 (R05419, EC 1.14.11.-). Catalysed by 2,4-dichlorophenoxyacetate dioxygenase: C2L64_52590.
2,4-Dichlorophenol => 3,5-Dichlorocatechol. 2,4-Dichlorophenol + Oxygen + NADPH + H+ <=> 3,5-Dichlorocatechol + NADP+ + H2O (R03997, EC 1.14.13.20). Catalysed by 2,4-dichlorophenol 6-monooxygenase: C2L64_52635.
3,5-Dichlorocatechol => 2,4-Dichloro-cis,cis-muconate. 3,5-Dichlorocatechol + Oxygen <=> 2,4-Dichloro-cis,cis-muconate (R05407, EC 1.13.11.-). Catalysed by chlorocatechol 1,2-dioxygenase: C2L64_52615.
2,4,6-Trichlorophenol => 2,6-Dichloro-p-benzoquinone. 2,4,6-Trichlorophenol + FADH2 + Oxygen <=> 2,6-Dichloro-p-benzoquinone + FAD + H2O + Cl- (R05449, EC 1.14.14.173). Catalysed by flavin reductase: C2L64_40515; 3,5,6-trichloropyridin-2-ol/2,4,6-trichlorophenol monooxygenase: C2L64_40520.
4-Chlorophenoxyacetate => 4-Chlorophenol. 4-Chlorophenoxyacetate + 2-Oxoglutarate + Oxygen <=> 4-Chlorophenol + Glyoxylate + Succinate + CO2 (R05493, EC 1.14.11.-). Catalysed by 2,4-dichlorophenoxyacetate dioxygenase: C2L64_52590.
4-Chlorophenol => 4-Chlorocatechol. 4-Chlorophenol + Oxygen + NADPH + H+ <=> 4-Chlorocatechol + NADP+ + H2O (R05441, EC 1.14.13.20). Catalysed by 2,4-dichlorophenol 6-monooxygenase: C2L64_52635.
4-Chlorocatechol => 3-Chloro-cis,cis-muconate. 4-Chlorocatechol + Oxygen <=> 3-Chloro-cis,cis-muconate (R04258, EC 1.13.11.1). Catalysed by catechol 1,2-dioxygenase: catA (C2L64_48535), catA (C2L64_19100), catA (C2L64_29845).
cis-4-Carboxymethylenebut-2-en-4-olide => 2-Maleylacetate. cis-4-Carboxymethylenebut-2-en-4-olide + H2O <=> 2-Maleylacetate (R03893, EC 3.1.1.45). Catalysed by carboxymethylenebutenolidase: C2L64_00580, C2L64_52625, C2L64_35490, C2L64_18725, C2L64_18900, C2L64_31620.
3-Chloro-cis,cis-muconate => Protoanemonin. 3-Chloro-cis,cis-muconate <=> Protoanemonin + Hydrochloric acid + CO2 (R05390, EC 5.5.1.1). Catalysed by muconate cycloisomerase: C2L64_29855, C2L64_52620, C2L64_19095.
Protoanemonin => cis-Acetylacrylate. Protoanemonin + H2O <=> cis-Acetylacrylate (R05510, EC 3.1.1.45). Catalysed by carboxymethylenebutenolidase: C2L64_00580, C2L64_52625, C2L64_35490, C2L64_18725, C2L64_18900, C2L64_31620.
Tetrachlorocatechol => Tetrachloro-cis,cis-muconate. Tetrachlorocatechol + Oxygen <=> Tetrachloro-cis,cis-muconate (R09134, EC 1.13.11.1). Catalysed by catechol 1,2-dioxygenase: catA.
2,3,5-Trichlorodienelactone => 2,3,5-Trichloromaleylacetate. 2,3,5-Trichlorodienelactone + H2O <=> 2,3,5-Trichloromaleylacetate (R09136, EC 3.1.1.45). Catalysed by carboxymethylenebutenolidase: C2L64_00580, C2L64_52625, C2L64_35490, C2L64_18725, C2L64_18900, C2L64_31620.
2,3,5-Trichloromaleylacetate => 2,4-Dichloro-3-oxoadipate. 2,3,5-Trichloromaleylacetate + 2 NADH + 2 H+ <=> 2,4-Dichloro-3-oxoadipate + 2 NAD+ + Hydrochloric acid (R09137, EC 1.3.1.32). Catalysed by maleylacetate reductase: C2L64_28365, C2L64_24280, C2L64_49325, C2L64_52630, C2L64_40535.
2,3,5-Trichloromaleylacetate => 2,4-Dichloro-3-oxoadipate. 2,3,5-Trichloromaleylacetate + 2 NADPH + 2 H+ <=> 2,4-Dichloro-3-oxoadipate + 2 NADP+ + Hydrochloric acid (R09138, EC 1.3.1.32). Catalysed by maleylacetate reductase: C2L64_28365, C2L64_24280, C2L64_49325, C2L64_52630, C2L64_40535.
